Pathway: Cutin, suberine and wax biosynthesis - Mycobacterium florentinum
KEGG pathway mfj00073
Organism: Mycobacterium florentinum (Prokaryotes > Bacteria > Actinomycetota > Mycobacterium)
Derived from the reference map by orthology, which does not show that the pathway is active here.
Class: Metabolism > Lipid metabolism

[Reactions]
* Long-chain acyl-CoA + Primary alcohol => Wax ester. Long-chain acyl-CoA + Long-chain alcohol <=> CoA + Wax ester (R13459, EC 2.3.1.75). Catalysed by wax synthase / diacylglycerol O-acyltransferase: MFLOJ_04100, MFLOJ_07200, MFLOJ_09510, MFLOJ_11560, tgs1 (MFLOJ_19790), tgs3 (MFLOJ_21730), MFLOJ_23250, MFLOJ_30990, tgs2 (MFLOJ_38350), MFLOJ_42100, MFLOJ_51980.
* Long-chain acyl-CoA => Long-chain alcohol. Long-chain acyl-CoA + 2 NADPH + 2 H+ <=> Long-chain alcohol + 2 NADP+ + CoA (R10104, EC 1.2.1.84). Catalysed by alcohol-forming fatty acyl-CoA reductase: acrA1 (MFLOJ_23300).
